One subsystem of EMBL GEMs Neptunomonas japonica DSM 18939, a genome-scale metabolic model of Neptunomonas japonica DSM 18939: 3 reactions and 3 genes.
The model file names no subsystems; reactions are grouped by the subsystem or pathway that their identifiers have in BiGG, VMH, KEGG or MetaCyc, so a group may be only a fragment of its pathway.

reaction | equation | compartment | EC | gene rule | PMID
Fatty acid  CoA ligase  hexadecanoate | ATP + CoA + Hexadecanoate (n-C16:0) => AMP + Palmitoyl-CoA (n-C16:0CoA) + Diphosphate | cytosol | 6.2.1.3 | WP_028470880.1 or WP_028470976.1 or WP_036551269.1 | -
Fatty acid  CoA ligase  hexadecenoate | ATP + CoA + Hexadecenoate (n-C16:1) => AMP + Hexadecenoyl-CoA (n-C16:1CoA) + Diphosphate | cytosol | - | WP_028470880.1 or WP_028470976.1 or WP_036551269.1 | -
Fatty acid  CoA ligase  octadecenoate | ATP + CoA + Octadecenoate (n-C18:1) => AMP + Octadecenoyl-CoA (n-C18:1CoA) + Diphosphate | cytosol | - | WP_028470880.1 or WP_028470976.1 or WP_036551269.1 | -

Genes: WP_028470880.1, WP_028470976.1, WP_036551269.1

Subsystem: Fatty acid activation